Heme A biosynthesis in Flagellimonas eckloniae

Class: Porphyrin-containing compound metabolism. Proteins placed by automatic annotation (unreviewed entries).

Sub-pathway: heme A from heme O
Step 1 of 1: heme a synthase (EC 1.17.99.9). Genes: ctaA (AAY42_00230, A0A0Q1DIK1)
  Fe(II)-heme o + 2 A + H2O = Fe(II)-heme a + 2 AH2 [RHEA:63388]
